Organism: Bisbaumannia pacifica. Proteins placed by automatic annotation (unreviewed entries).

Member: molybdopterin synthase (EC 2.8.1.12). Genes: HPA02_04250 (A0A510X3Z3)
  2 [molybdopterin-synthase sulfur-carrier protein]-C-terminal-Gly-aminoethanethioate + cyclic pyranopterin phosphate + H2O = molybdopterin + 2 [molybdopterin-synthase sulfur-carrier protein]-C-terminal Gly-Gly + 2 H(+) [RHEA:26333]
Member: molybdopterin molybdotransferase (EC 2.10.1.1). Genes: HPA02_04270 (A0A510X413), moeA (HPA02_08600, A0A510X742)
  adenylyl-molybdopterin + molybdate = Mo-molybdopterin + AMP + H(+) [RHEA:35047]
Member: GTP 3',8-cyclase (EC 4.1.99.22). Genes: moaA (HPA02_04240, A0A510X5A2)
  GTP + AH2 + S-adenosyl-L-methionine = (8S)-3',8-cyclo-7,8-dihydroguanosine 5'-triphosphate + 5'-deoxyadenosine + L-methionine + A + H(+) [RHEA:49576]
Member: cyclic pyranopterin monophosphate synthase (EC 4.6.1.17). Genes: moaC (HPA02_04260, A0A510X400)
  (8S)-3',8-cyclo-7,8-dihydroguanosine 5'-triphosphate = cyclic pyranopterin phosphate + diphosphate [RHEA:49580]
Other members. Genes: moaB2 (HPA02_08610, A0A510X577)

Pathway: molybdopterin biosynthesis (cofactor biosynthesis) in Bisbaumannia pacifica.
